L-homocysteine biosynthesis in Mucilaginibacter frigoritolerans

Class: Amino-acid biosynthesis. Proteins placed by automatic annotation (unreviewed entries).

Sub-pathway: L-homocysteine from S-adenosyl-L-homocysteine
Step 1 of 1: adenosylhomocysteinase (EC 3.13.2.1). Genes: ahcY (JN11_04706, A0A562TM16)
  S-adenosyl-L-homocysteine + H2O = L-homocysteine + adenosine [RHEA:21708]
